Organism: Rhodopirellula baltica SH 1. Proteins placed by automatic annotation (unreviewed entries).

Sub-pathway: 5-amino-1-(5-phospho-D-ribosyl)imidazole from N(2)-formyl-N(1)-(5-phospho-D-ribosyl)glycinamide
Step 1 of 2: phosphoribosylformylglycinamidine synthase (EC 6.3.5.3). Genes: purL (RB5395, Q7URX8)
  N(2)-formyl-N(1)-(5-phospho-beta-D-ribosyl)glycinamide + L-glutamine + ATP + H2O = 2-formamido-N(1)-(5-O-phospho-beta-D-ribosyl)acetamidine + L-glutamate + ADP + phosphate + H(+) [RHEA:17129]

Sub-pathway: 5-amino-1-(5-phospho-D-ribosyl)imidazole-4-carboxylate from 5-amino-1-(5-phospho-D-ribosyl)imidazole (N5-CAIR route)
Step 1 of 2: 5-(carboxyamino)imidazole ribonucleotide synthase (EC 6.3.4.18). Genes: purK (RB6133, Q7UQS2)
  5-amino-1-(5-phospho-beta-D-ribosyl)imidazole + hydrogencarbonate + ATP = 5-carboxyamino-1-(5-phospho-D-ribosyl)imidazole + ADP + phosphate + 2 H(+) [RHEA:19317]
Step 2 of 2: 5-(carboxyamino)imidazole ribonucleotide mutase (EC 5.4.99.18). Genes: purE (RB6135, Q7UQS1)
  5-carboxyamino-1-(5-phospho-D-ribosyl)imidazole + H(+) = 5-amino-1-(5-phospho-D-ribosyl)imidazole-4-carboxylate [RHEA:13193]

Sub-pathway: 5-amino-1-(5-phospho-D-ribosyl)imidazole-4-carboxamide from 5-amino-1-(5-phospho-D-ribosyl)imidazole-4-carboxylate
Step 2 of 2: adenylosuccinate lyase (EC 4.3.2.2). Genes: purB (RB8343, Q7UFU0)
  N(6)-(1,2-dicarboxyethyl)-AMP = fumarate + AMP [RHEA:16853]
  (2S)-2-[5-amino-1-(5-phospho-beta-D-ribosyl)imidazole-4-carboxamido]succinate = 5-amino-1-(5-phospho-beta-D-ribosyl)imidazole-4-carboxamide + fumarate [RHEA:23920]

Sub-pathway: N(1)-(5-phospho-D-ribosyl)glycinamide from 5-phospho-alpha-D-ribose 1-diphosphate
Step 1 of 2: amidophosphoribosyltransferase (EC 2.4.2.14). Genes: purF (RB5050, Q7UGS5)
  5-phospho-beta-D-ribosylamine + L-glutamate + diphosphate = 5-phospho-alpha-D-ribose 1-diphosphate + L-glutamine + H2O [RHEA:14905]

Pathway: IMP biosynthesis via de novo pathway (purine metabolism) in Rhodopirellula baltica SH 1.
